Organism: Buttiauxella warmboldiae. Proteins placed by automatic annotation (unreviewed entries).

Sub-pathway: phosphatidate from CDP-diacylglycerol
Step 1 of 1: CDP-diacylglycerol diphosphatase (EC 3.6.1.26). Genes: cdh (EHN07_00200, A0A3N5DRM4)
  a CDP-1,2-diacyl-sn-glycerol + H2O = a 1,2-diacyl-sn-glycero-3-phosphate + CMP + 2 H(+) [RHEA:15221]

Pathway: CDP-diacylglycerol degradation (phospholipid metabolism) in Buttiauxella warmboldiae.
